# X-linked Aarskog syndrome

Organism: Mus musculus
Source: Rat Genome Database disease ontology annotations
Evidence codes: ISO sequence orthology

A syndromic X-linked intellectual disability affects a person's height, muscles, skeleton, genitals, and appearance of the face.

Genes annotated directly (1):
- Fgd1 (FYVE, RhoGEF and PH domain containing 1): ISO from OMIM; ISO from ClinVar PMID:000740980; ISO PMID:16353258; 3 more

Identifier: DOID:6683
Synonyms: Greig's syndrome
Parent terms: is a syndromic X-linked intellectual disability; is a X-linked recessive disease; is a Aarskog syndrome
